Pathway: One carbon pool by folate - Nostoc sp. CENA543
KEGG pathway noe00670
Organism: Nostoc sp. CENA543 (Prokaryotes > Bacteria > Cyanobacteriota > Nostoc)
The steps and any description are KEGG's general ones. This genome's genes are matched to them by orthology.
Class: Metabolism > Metabolism of cofactors and vitamins

## C1-unit interconversion, prokaryotes (module M00140, partly present)
Step 1: Tetrahydrofolate <=> 5,10-Methylenetetrahydrofolate. 5,10-Methylenetetrahydrofolate + Glycine + H2O <=> Tetrahydrofolate + L-Serine (R00945, EC 2.1.2.1). Catalysed by glycine hydroxymethyltransferase: glyA (CLI64_23515).
Step 2: 5,10-Methylenetetrahydrofolate <=> 5,10-Methenyltetrahydrofolate. 5,10-Methylenetetrahydrofolate + NADP+ <=> 5,10-Methenyltetrahydrofolate + NADPH (R01220, EC 1.5.1.5). Catalysed by methylenetetrahydrofolate dehydrogenase (NADP+) / methenyltetrahydrofolate cyclohydrolase: CLI64_09510, CLI64_29760.
Step 3: 5,10-Methenyltetrahydrofolate <=> 10-Formyltetrahydrofolate. 5,10-Methenyltetrahydrofolate + H2O <=> 10-Formyltetrahydrofolate + H+ (R01655, EC 3.5.4.9). Catalysed by methylenetetrahydrofolate dehydrogenase (NADP+) / methenyltetrahydrofolate cyclohydrolase: CLI64_09510, CLI64_29760.
Step 4: 10-Formyltetrahydrofolate <=> Tetrahydrofolate. Reaction R00943. No gene is listed for this step.

## Further reactions
  5-Methyltetrahydrofolate <=> Tetrahydrofolate. 5-Methyltetrahydrofolate + L-Homocysteine <=> Tetrahydrofolate + L-Methionine (R00946, EC 2.1.1.13). Catalysed by 5-methyltetrahydrofolate--homocysteine methyltransferase: metH (CLI64_28145).
  Tetrahydrofolate <=> 5,10-Methylenetetrahydrofolate. [Protein]-S8-aminomethyldihydrolipoyllysine + Tetrahydrofolate <=> Dihydrolipoylprotein + 5,10-Methylenetetrahydrofolate + Ammonia (R04125, EC 2.1.2.10). Catalysed by glycine cleavage system T protein (aminomethyltransferase): gcvT (CLI64_27170).
  5,10-Methylenetetrahydrofolate <=> Tetrahydrofolate. 5,10-Methylenetetrahydrofolate + dUMP + NADPH + H+ <=> Tetrahydrofolate + dTMP + NADP+ (R06613, EC 2.1.1.148). Catalysed by thymidylate synthase (FAD): thyX (CLI64_07600).
  5,10-Methylenetetrahydrofolate => 5-Methyltetrahydrofolate. 5-Methyltetrahydrofolate + NAD+ <=> 5,10-Methylenetetrahydrofolate + NADH + H+ (R07168, EC 1.5.1.54). Catalysed by methylenetetrahydrofolate reductase (NADH): CLI64_07325.
  5,10-Methenyltetrahydrofolate => Folinic acid. Folinic acid <=> 5,10-Methenyltetrahydrofolate + H2O (R02300, EC 2.1.2.10). Catalysed by glycine cleavage system T protein (aminomethyltransferase): gcvT.
  Folinic acid => 5,10-Methenyltetrahydrofolate. ATP + Folinic acid + H+ <=> ADP + Orthophosphate + 5,10-Methenyltetrahydrofolate (R02301, EC 6.3.3.2). Catalysed by 5-formyltetrahydrofolate cyclo-ligase: CLI64_02065.
  5,10-Methenyltetrahydrofolate => Tetrahydrofolate. 5'-Phosphoribosylglycinamide + 5,10-Methenyltetrahydrofolate + H2O <=> 5'-Phosphoribosyl-N-formylglycinamide + Tetrahydrofolate (R04326, EC 2.1.2.2). Catalysed by phosphoribosylglycinamide formyltransferase 1: CLI64_24270.
  10-Formyltetrahydrofolate => Tetrahydrofolate. 10-Formyltetrahydrofolate + H2O <=> Formate + Tetrahydrofolate (R00944, EC 3.5.1.10). Catalysed by formyltetrahydrofolate deformylase: purU (CLI64_11235).
  10-Formyltetrahydrofolate => Tetrahydrofolate. L-Methionyl-tRNA + 10-Formyltetrahydrofolate <=> Tetrahydrofolate + N-Formylmethionyl-tRNA (R03940, EC 2.1.2.9). Catalysed by methionyl-tRNA formyltransferase: CLI64_04125.
  10-Formyltetrahydrofolate <=> Tetrahydrofolate. 10-Formyltetrahydrofolate + 5'-Phosphoribosylglycinamide <=> Tetrahydrofolate + 5'-Phosphoribosyl-N-formylglycinamide (R04325, EC 2.1.2.2). Catalysed by phosphoribosylglycinamide formyltransferase 1: CLI64_24270.
  10-Formyltetrahydrofolate <=> Tetrahydrofolate. 10-Formyltetrahydrofolate + 1-(5'-Phosphoribosyl)-5-amino-4-imidazolecarboxamide <=> Tetrahydrofolate + 1-(5'-Phosphoribosyl)-5-formamido-4-imidazolecarboxamide (R04560, EC 2.1.2.3). Catalysed by phosphoribosylaminoimidazolecarboxamide formyltransferase / IMP cyclohydrolase: purH (CLI64_10705).

## Modules complete in this genome
  Methionine degradation (M00035)
  Glycine cleavage system (M00621)
